# Glycosaminoglycan biosynthesis - heparan sulfate / heparin - Xiphias gladius (swordfish)
KEGG pathway xgl00534
Organism: Xiphias gladius (swordfish) (Eukaryotes > Animals > Fishes > other Teleostei)
Projected from a reference pathway through KEGG orthologs, so not all of it need apply to this organism.
Class: Metabolism > Glycan biosynthesis and metabolism

Heparan sulfate (HS) and heparin (Hep) are glycosaminoglycans with repeating disaccharide units that consist of alternating residues of alpha-D-glucosamine (GlcN) and uronic acid, the latter being either beta-D-glucuronic acid (GlcA) or alpha-L-iduronic acid (IdoA). In these sugar residues, sulfation modification may be performed at various positions. Structural studies show that Hep possesses a higher degree of sulfation than HS. The biosynthesis of HS/Hep occurs with the addition of the first GlcNAc residue by EXTL3 glycosyltransferase after completion of tetrasaccharide linkage region attached to serine residue of a core protein. The chain polymeraization is then catalyzed by EXT1 and EXT2 transferases. As the chain polymerizes, HS/Hep undergoes a series of modification reactions including N-deacetylation, N-sulfation, epimerization, and subsequently O-sulfation. As final products of biosynthesis, HS is present in the form of hepran sulfate proteoglycan (HSPG) whereas Hep exists as a sugar chain without a core protein. The proteoglycan families with HS, as well as CS (chondroitin sulfate), DS (dermatan sulfate), and KS (keratan sulfate), are composed of two main types depending on the subcellular locations: cell membrane and extracellular matrix. HS/Hep has been shown to bind to a variety of molecules, such as growth factors, chemokines, morphogens, and extracellular matrix components.

## Glycosaminoglycan biosynthesis, linkage tetrasaccharide (module M00057, complete in this genome)
1. [Protein]-L-serine => (Xyl)1 (Ser)1. UDP-D-xylose + [Protein]-L-serine <=> UDP + G00154 (R05925, EC 2.4.2.26). Catalysed by protein xylosyltransferase: 120788188.
2. (Xyl)1 (Ser)1 => (Gal)1 (Xyl)1 (Ser)1. UDP-D-galactose + G00154 <=> UDP + G00155 (R05926, EC 2.4.1.133). Catalysed by xylosylprotein 4-beta-galactosyltransferase: b4galt7 (120785489).
3. (Gal)1 (Xyl)1 (Ser)1 => (Gal)2 (Xyl)1 (Ser)1. UDP-D-galactose + G00155 <=> UDP + G00156 (R05927, EC 2.4.1.134). Catalysed by galactosylxylosylprotein 3-beta-galactosyltransferase: b3galt6 (120807316).
4. (Gal)2 (Xyl)1 (Ser)1 => (Gal)2 (GlcA)1 (Xyl)1 (Ser)1. UDP-D-glucuronate + G00156 <=> UDP + G00157 (R05928, EC 2.4.1.135). Catalysed by galactosylgalactosylxylosylprotein 3-beta-glucuronosyltransferase 3: b3gat3 (120797325).

## Glycosaminoglycan biosynthesis, heparan sulfate backbone (module M00059, complete in this genome)
1. (Gal)2 (GlcA)1 (Xyl)1 (Ser)1 => (Gal)2 (GlcA)1 (GlcNAc)1 (Xyl)1 (Ser)1. UDP-N-acetyl-D-glucosamine + G00157 <=> UDP + G00162 (R05930, EC 2.4.1.223). Catalysed by alpha-1,4-N-acetylglucosaminyltransferase EXTL2: extl2 (120799059); alpha-1,4-N-acetylglucosaminyltransferase EXTL3: extl3 (120789157).
2. (Gal)2 (GlcA)1 (GlcNAc)1 (Xyl)1 (Ser)1 => (Gal)2 (GlcA)2 (GlcNAc)1 (Xyl)1 (Ser)1. UDP-D-glucuronate + G00162 <=> UDP + G00163 (R05935, EC 2.4.1.225). Catalysed by glucuronyl/N-acetylglucosaminyl transferase EXT2: ext2 (120794269).
3. (Gal)2 (GlcA)2 (GlcNAc)1 (Xyl)1 (Ser)1 => (Gal)2 (GlcA)2 (GlcNAc)2 (Xyl)1 (Ser)1. UDP-N-acetyl-D-glucosamine + G00163 <=> UDP + G00164 (R05936, EC 2.4.1.224). Catalysed by alpha-1,4-N-acetylglucosaminyltransferase EXTL3: extl3.

## Further reactions
G00164 + UDP-D-glucuronate <=> G00165 + UDP (R10138, EC 2.4.1.225). Catalysed by glucuronyl/N-acetylglucosaminyl transferase EXT2: ext2.
G00165 + UDP-N-acetyl-D-glucosamine <=> G13062 + UDP (R10139, EC 2.4.1.224). Catalysed by glucuronyl/N-acetylglucosaminyl transferase EXT2: ext2.

## Other genes on the map
hs3st1 (120784972): [heparan sulfate]-glucosamine 3-sulfotransferase 1 [K01024; EC 2.8.2.23]
hs3st1l1 (120796574): [heparan sulfate]-glucosamine 3-sulfotransferase 1 [K01024; EC 2.8.2.23]
hs3st1l2 (120804792): [heparan sulfate]-glucosamine 3-sulfotransferase 1 [K01024; EC 2.8.2.23]
glceb (120797172): heparosan-N-sulfate-glucuronate 5-epimerase [K01793; EC 5.1.3.17]
hs2st1b (120791304): heparan sulfate 2-O-sulfotransferase HS2ST1 [K02513; EC 2.8.2.-]
hs2st1a (120798878): heparan sulfate 2-O-sulfotransferase HS2ST1 [K02513; EC 2.8.2.-]
hs6st1a (120795509): heparan sulfate 6-O-sulfotransferase HS6ST1 [K02514; EC 2.8.2.-]
ndst1a (120785100): heparan sulfate N-deacetylase/N-sulfotransferase NDST1 [K02576; EC 3.5.1.-, 2.8.2.8]
ndst2a (120796273): heparan sulfate N-deacetylase/N-sulfotransferase NDST2 [K02577; EC 3.5.1.-, 2.8.2.8]
ndst3 (120800228): heparan sulfate N-deacetylase/N-sulfotransferase NDST4 [K02579; EC 3.5.1.-, 2.8.2.8]
hs3st2 (120788062): [heparan sulfate]-glucosamine 3-sulfotransferase 2 [K07808; EC 2.8.2.29]
120794406: [heparan sulfate]-glucosamine 3-sulfotransferase 2 [K07808; EC 2.8.2.29]
hs3st3b1a (120788211): [heparan sulfate]-glucosamine 3-sulfotransferase 3 [K07809; EC 2.8.2.30]
hs3st3b1b (120793932): [heparan sulfate]-glucosamine 3-sulfotransferase 3 [K07809; EC 2.8.2.30]
120794343: [heparan sulfate]-glucosamine 3-sulfotransferase 3 [K07809; EC 2.8.2.30]
hs3st3l (120794715): [heparan sulfate]-glucosamine 3-sulfotransferase 3 [K07809; EC 2.8.2.30]
hs6st2 (120785799): heparan sulfate 6-O-sulfotransferase HS6ST2 [K08102; EC 2.8.2.-]
120798202: heparan sulfate 6-O-sulfotransferase HS6ST3 [K08103; EC 2.8.2.-]
hs6st3b (120801173): heparan sulfate 6-O-sulfotransferase HS6ST3 [K08103; EC 2.8.2.-]
120789079: [heparan sulfate]-glucosamine 3-sulfotransferase 5 [K08104; EC 2.8.2.23]

## Modules complete in this genome
Glycosaminoglycan biosynthesis, linkage tetrasaccharide (M00057)
Glycosaminoglycan biosynthesis, heparan sulfate backbone (M00059)
